Organism: Halalkalibacter hemicellulosilyticusJCM 9152. Proteins placed by automatic annotation (unreviewed entries).

Member: beta-ketoacyl-[acyl-carrier-protein] synthase III (EC 2.3.1.180); branched-chain beta-ketoacyl-[acyl-carrier-protein] synthase (EC 2.3.1.300). Genes: fabH (JCM9152_1886, W4QFQ8)
  malonyl-[ACP] + acetyl-CoA + H(+) = 3-oxobutanoyl-[ACP] + CO2 + CoA [RHEA:12080]
  2-methylpropanoyl-CoA + malonyl-[ACP] + H(+) = 4-methyl-3-oxopentanoyl-[ACP] + CO2 + CoA [RHEA:42268]
  butanoyl-CoA + malonyl-[ACP] + H(+) = 3-oxohexanoyl-[ACP] + CO2 + CoA [RHEA:42248]
  hexanoyl-CoA + malonyl-[ACP] + H(+) = 3-oxooctanoyl-[ACP] + CO2 + CoA [RHEA:42256]
  3-methylbutanoyl-CoA + malonyl-[ACP] + H(+) = 5-methyl-3-oxohexanoyl-[ACP] + CO2 + CoA [RHEA:42272]
  propanoyl-CoA + malonyl-[ACP] + H(+) = 3-oxopentanoyl-[ACP] + CO2 + CoA [RHEA:42244]
  (2S)-2-methylbutanoyl-CoA + malonyl-[ACP] + H(+) = (4S)-4-methyl-3-oxohexanoyl-[ACP] + CO2 + CoA [RHEA:42276]
  pentanoyl-CoA + malonyl-[ACP] + H(+) = 3-oxoheptanoyl-[ACP] + CO2 + CoA [RHEA:42252]
  heptanoyl-CoA + malonyl-[ACP] + H(+) = 3-oxononanoyl-[ACP] + CO2 + CoA [RHEA:42260]
Member: 3-oxoacyl-[acyl-carrier-protein] reductase (EC 1.1.1.100). Genes: JCM9152_553 (W4QBZ2)
  a (3R)-hydroxyacyl-[ACP] + NADP(+) = a 3-oxoacyl-[ACP] + NADPH + H(+) [RHEA:17397]
Member: beta-ketoacyl-[acyl-carrier-protein] synthase I (EC 2.3.1.41); beta-ketoacyl-[acyl-carrier-protein] synthase II (EC 2.3.1.179). Genes: JCM9152_2680 (W4QGI3)
  a fatty acyl-[ACP] + malonyl-[ACP] + H(+) = a 3-oxoacyl-[ACP] + holo-[ACP] + CO2 [RHEA:22836]
  (9Z)-hexadecenoyl-[ACP] + malonyl-[ACP] + H(+) = 3-oxo-(11Z)-octadecenoyl-[ACP] + holo-[ACP] + CO2 [RHEA:55040]
Other members. Genes: acpP (JCM9152_554, W4QCV4), JCM9152_3370 (W4QIC1)

Pathway: fatty acid biosynthesis (lipid metabolism) in Halalkalibacter hemicellulosilyticusJCM 9152.
